D-alanine biosynthesis in Phyllobacterium myrsinacearum

Class: Amino-acid biosynthesis. Proteins placed by automatic annotation (unreviewed entries).

Sub-pathway: D-alanine from L-alanine
Step 1 of 1: alanine racemase (EC 5.1.1.1). Genes: alr (C5750_19480, A0A2S9JDR7), FHW16_000216 (A0A839EG09)
  L-alanine = D-alanine [RHEA:20249]
